L-lysine biosynthesis via DAP pathway in Neptunomonas japonica JAMM 1380

Class: Amino-acid biosynthesis. Proteins placed by automatic annotation (unreviewed entries).

Sub-pathway: (S)-tetrahydrodipicolinate from L-aspartate
Step 1 of 4: aspartate kinase (EC 2.7.2.4). Genes: lysC (NEJAP_0653, A0A7R6PQL4)
  L-aspartate + ATP = 4-phospho-L-aspartate + ADP [RHEA:23776]
Step 2 of 4: aspartate-semialdehyde dehydrogenase (EC 1.2.1.11). Genes: asd (NEJAP_1472, A0A7R6PBG9), NEJAP_1473 (A0A7R6SVH5)
  L-aspartate 4-semialdehyde + phosphate + NADP(+) = 4-phospho-L-aspartate + NADPH + H(+) [RHEA:24284]
Step 3 of 4: 4-hydroxy-tetrahydrodipicolinate synthase (EC 4.3.3.7). Genes: dapA (NEJAP_2094, A0A7R6PV02)
  L-aspartate 4-semialdehyde + pyruvate = (2S,4S)-4-hydroxy-2,3,4,5-tetrahydrodipicolinate + H2O + H(+) [RHEA:34171]
Step 4 of 4: 4-hydroxy-tetrahydrodipicolinate reductase (EC 1.17.1.8). Genes: dapB (NEJAP_0459, A0A7R6PFV8)
  (S)-2,3,4,5-tetrahydrodipicolinate + NAD(+) + H2O = (2S,4S)-4-hydroxy-2,3,4,5-tetrahydrodipicolinate + NADH + H(+) [RHEA:35323]
  (S)-2,3,4,5-tetrahydrodipicolinate + NADP(+) + H2O = (2S,4S)-4-hydroxy-2,3,4,5-tetrahydrodipicolinate + NADPH + H(+) [RHEA:35331]

Sub-pathway: LL-2,6-diaminopimelate from (S)-tetrahydrodipicolinate (succinylase route)
Step 1 of 3: 2,3,4,5-tetrahydropyridine-2,6-dicarboxylate N-succinyltransferase (EC 2.3.1.117). Genes: dapD (NEJAP_3130, A0A7R6PC71)
  (S)-2,3,4,5-tetrahydrodipicolinate + succinyl-CoA + H2O = (S)-2-succinylamino-6-oxoheptanedioate + CoA [RHEA:17325]
Step 3 of 3: succinyl-diaminopimelate desuccinylase (EC 3.5.1.18). Genes: dapE (NEJAP_3131, A0A7R6PCA8)
  N-succinyl-(2S,6S)-2,6-diaminopimelate + H2O = (2S,6S)-2,6-diaminopimelate + succinate [RHEA:22608]

Sub-pathway: DL-2,6-diaminopimelate from LL-2,6-diaminopimelate
Step 1 of 1: diaminopimelate epimerase (EC 5.1.1.7). Genes: dapF (NEJAP_0267, A0A7R6SUD1)
  (2S,6S)-2,6-diaminopimelate = meso-2,6-diaminopimelate [RHEA:15393]

Sub-pathway: L-lysine from DL-2,6-diaminopimelate
Step 1 of 1: diaminopimelate decarboxylase (EC 4.1.1.20). Genes: lysA (NEJAP_0010, A0A7R6P8U0), lysA (NEJAP_0266, A0A7R6P9B6)
  meso-2,6-diaminopimelate + H(+) = L-lysine + CO2 [RHEA:15101]
